Quorum sensing - Vibrio chaetopteri
KEGG pathway vck02024
Organism: Vibrio chaetopteri (Prokaryotes > Bacteria > other Gammaproteobacteria > Vibrio)
Projected from a reference pathway through KEGG orthologs, so not all of it need apply to this organism.
Class: Cellular Processes > Cellular community - prokaryotes

Quorum sensing (QS) is a regulatory system that allows bacteria to share information about cell density and adjust gene expression accordingly. All QS bacteria produce and release chemical signal molecules called autoinducers (AIs) that increase in concentration as a function of cell density. The most commonly studied AIs belong to one of the following three categories: acylated homoserine lactones, also referred to as AI-1, used by Gram-negative bacteria; peptide signals, used by Gram-positive bacteria; and AI-2, used by both Gram-negative and Gram-positive bacteria. QS can be divided into at least 4 steps: production of AIs by the bacterial cell; release of AIs, either actively or passively, into the surrounding environment; recognition of AIs by specific receptors; and leading to changes in gene regulation once they exceed a threshold concentration. The processes controlled by QS include virulence, competence, conjugation, antibiotic production, motility, sporulation, and biofilm formation.

## Interactions and regulation (reference wiring, genes placed by orthology)
- Key: -> activation, -| inhibition, => induced expression, =| repressed expression, --- binding, -+- dissociation, ..> indirect effect, -/- lost interaction, ... state change.
- luxS is linked to the complex of luxQ + PG915_23320 [luxP] via AI-2
- the complex of luxQ + PG915_23320 [luxP] -> PG915_11610 [luxU] (phosphorylation)
- PG915_11610 [luxU] -> luxO (phosphorylation)
- PG915_21475 [ainS] is linked to PG915_21470 [luxN] via N-(3-Hydroxybutanoyl)-L-homoserine lactone
- PG915_21470 [luxN] -> PG915_11610 [luxU] (phosphorylation)
- cqsA is linked to PG915_16405 [cqsS] via CAI-1
- PG915_16405 [cqsS] -> PG915_11610 [luxU] (phosphorylation)
- PG915_02245 [aphA] =| PG915_02850 [hapR]
- luxS is linked to R-THMF (relation type not given)
- crp => zur

## Genes
- luxS (PG915_14575): (GenBank) S-ribosylhomocysteine lyase [K07173; EC 4.4.1.21]
- PG915_23320: autoinducer 2-binding periplasmic protein LuxP [K10910]
- luxQ (PG915_23315): (GenBank) quorum-sensing autoinducer 2 sensor kinase/phosphatase LuxQ [K10909; EC 2.7.13.3, 3.1.3.-]
- PG915_21475: acyl-homoserine-lactone synthase [K13062; EC 2.3.1.184]
- PG915_21470: response regulator [K15850; EC 2.7.13.3, 3.1.3.-]
- cqsA (PG915_16400): (GenBank) alpha-hydroxyketone-type quorum-sensing autoinducer synthase [K10915; EC 2.3.-.-]
- PG915_16405: response regulator [K10916; EC 2.7.13.3, 3.1.3.-]
- PG915_11610: Hpt domain-containing protein [K10911]
- luxO (PG915_11615): (GenBank) quorum-sensing sigma-54 dependent transcriptional regulator LuxO [K10912]
- hfq (PG915_15485): (GenBank) RNA chaperone Hfq [K03666]
- PG915_02850: LuxR/HapR/OpaR family quorum-sensing transcriptional regulator [K10913]
- PG915_02245: PadR family transcriptional regulator [K10917]
- PG915_10525: anthranilate synthase component 1 [K01657; EC 4.1.3.27]
- PG915_10530: aminodeoxychorismate/anthranilate synthase component II [K01658; EC 4.1.3.27]
- PG915_02070: glycosyltransferase family 2 protein [K12990; EC 2.4.1.-]
- PG915_03510: 3-deoxy-7-phosphoheptulonate synthase [K01626; EC 2.5.1.54]
- PG915_08550: 3-deoxy-7-phosphoheptulonate synthase [K01626; EC 2.5.1.54]
- aroG (PG915_22935): (GenBank) 3-deoxy-7-phosphoheptulonate synthase AroG [K01626; EC 2.5.1.54]
- PG915_18605: APC family permease [K20265]
- PG915_07780: extracellular solute-binding protein [K02055]
- PG915_19485: ABC transporter substrate-binding protein [K02055]
- PG915_19500: ABC transporter permease [K02053]
- PG915_19495: ABC transporter permease [K02054]
- PG915_19505: ABC transporter ATP-binding protein [K02052]
- fadD (PG915_04505): (GenBank) long-chain-fatty-acid--CoA ligase FadD [K01897; EC 6.2.1.3]
- PG915_10140: AMP-binding protein [K01897; EC 6.2.1.3]
- PG915_13830: long-chain fatty acid--CoA ligase [K01897; EC 6.2.1.3]
- crp (PG915_02400): (GenBank) cAMP-activated global transcriptional regulator CRP [K10914]
- zur (PG915_15065): (GenBank) zinc uptake transcriptional repressor Zur [K09823]
- ribA (PG915_06805): (GenBank) GTP cyclohydrolase II [K01497; EC 3.5.4.25]
- ribD (PG915_12405): (GenBank) bifunctional diaminohydroxyphosphoribosylaminopyrimidine deaminase/5-amino-6-(5-phosphoribosylamino)uracil reductase RibD [K11752; EC 3.5.4.26, 1.1.1.193]
- PG915_09675: DMT family transporter [K09936]
- PG915_11755: ABC transporter substrate-binding protein [K15580]
- oppB (PG915_11750): (GenBank) oligopeptide ABC transporter permease OppB [K15581]
- oppC (PG915_11745): (GenBank) oligopeptide ABC transporter permease OppC [K15582]
- PG915_11740: ABC transporter ATP-binding protein [K15583]
- oppF (PG915_11735): (GenBank) murein tripeptide/oligopeptide ABC transporter ATP binding protein OppF [K10823]
- PG915_00510: ABC transporter substrate-binding protein [K02035]
- PG915_05795: ABC transporter substrate-binding protein [K02035]
- PG915_07360: peptide ABC transporter substrate-binding protein [K02035]
- PG915_14210: ABC transporter substrate-binding protein [K02035]
- PG915_21690: ABC transporter substrate-binding protein [K02035]
- PG915_00505: ABC transporter permease [K02033]
- PG915_05790: ABC transporter permease subunit [K02033]
- PG915_07345: ABC transporter permease [K02033]
- PG915_14215: ABC transporter permease [K02033]
- PG915_21695: ABC transporter permease [K02033]
- PG915_00500: ABC transporter permease [K02034]
- PG915_07340: ABC transporter permease [K02034]
- PG915_14220: ABC transporter permease [K02034]
- PG915_21700: ABC transporter permease [K02034]
- PG915_00515: dipeptide ABC transporter ATP-binding protein [K02031]
- PG915_05805: ATP-binding cassette domain-containing protein [K02031]
- PG915_07355: ABC transporter ATP-binding protein [K02031]
- PG915_14225: ABC transporter ATP-binding protein [K02031]
- PG915_21705: ABC transporter ATP-binding protein [K02031]
- PG915_21945: ABC transporter ATP-binding protein [K02031]
- PG915_14230: ABC transporter ATP-binding protein [K02032]
- PG915_21710: ABC transporter ATP-binding protein [K02032]
- PG915_21950: ABC transporter ATP-binding protein [K02032]
- yidC (PG915_00760): (GenBank) membrane protein insertase YidC [K03217]
- PG915_20330: S8 family peptidase [K14645; EC 3.4.21.-]
- secE (PG915_01545): (GenBank) preprotein translocase subunit SecE [K03073]
- secG (PG915_13515): (GenBank) preprotein translocase subunit SecG [K03075]
- secY (PG915_15270): (GenBank) preprotein translocase subunit SecY [K03076]
- yajC (PG915_03745): (GenBank) preprotein translocase subunit YajC [K03210]
- secA (PG915_03320): (GenBank) preprotein translocase subunit SecA [K03070; EC 7.4.2.8]
- ftsY (PG915_01390): (GenBank) signal recognition particle-docking protein FtsY [K03110]
- secB (PG915_15685): (GenBank) protein-export chaperone SecB [K03071]
- ffh (PG915_02760): (GenBank) signal recognition particle protein [K03106; EC 3.6.5.4]
